DTDP-L-rhamnose biosynthesis in Spirosoma fluviale

Class: Carbohydrate biosynthesis. Proteins placed by automatic annotation (unreviewed entries).

Member: dTDP-4-dehydrorhamnose 3,5-epimerase (EC 5.1.3.13). Genes: SAMN06269250_0432 (A0A286F593)
  dTDP-4-dehydro-6-deoxy-alpha-D-glucose = dTDP-4-dehydro-beta-L-rhamnose [RHEA:16969]
Member: dTDP-4-dehydrorhamnose reductase (EC 1.1.1.133). Genes: SAMN06269250_4672 (A0A286GIT3)
  dTDP-beta-L-rhamnose + NADP(+) = dTDP-4-dehydro-beta-L-rhamnose + NADPH + H(+) [RHEA:21796]
